# Lipid metabolism > fatty acid biosynthesis > acetyl-CoA carboxylation > polymeric acetyl-CoA carboxylase complex > BC-BCCP-BADC subcomplex > regulatory subunit (BADC)

Organism: Utricularia gibba
Source: MapMan bin assignment (PLAZA 5.0)

Genes assigned to this bin (2):
- unitig_736.g22795
- unitig_899.g14781

Identifier: 5.1.3.2.3.3
Parent bin: Lipid metabolism > fatty acid biosynthesis > acetyl-CoA carboxylation > polymeric acetyl-CoA carboxylase complex > BC-BCCP-BADC subcomplex
